Organism: Dehalogenimonas etheniformans GP, genome GCF_014672715.2 (Chloroflexota); 8 of 18 orthologous groups of one pathway present.

- GpsA, Glycerol-3-phosphate dehydrogenase (COG0240; EC 1.1.1.94): HX448_RS07810 (WP_102331711.1, 355 aa)
  (1) sn-glycerol 3-phosphate + NAD(+) = dihydroxyacetone phosphate + NADH + H(+). (2) sn-glycerol 3-phosphate + NADP(+) = dihydroxyacetone phosphate + NADPH + H(+)
- Dxr, 1-deoxy-D-xylulose 5-phosphate reductoisomerase (COG0743; EC 1.1.1.267): HX448_RS00805 (WP_102331218.1, 375 aa)
  2-C-methyl-D-erythritol 4-phosphate + NADP(+) = 1-deoxy-D-xylulose 5-phosphate + NADPH + H(+)
- IspA, Geranylgeranyl pyrophosphate synthase (COG0142; EC 2.5.1.10): HX448_RS04310 (WP_162485872.1, 307 aa), HX448_RS09035 (WP_102331576.1, 340 aa)
  isopentenyl diphosphate + (2E)-geranyl diphosphate = (2E,6E)-farnesyl diphosphate + diphosphate
- IspD, 2-C-methyl-D-erythritol 4-phosphate cytidylyltransferase (COG1211; EC 2.7.7.60): HX448_RS00665 (WP_102331192.1, 230 aa)
  2-C-methyl-D-erythritol 4-phosphate + CTP + H(+) = 4-CDP-2-C-methyl-D-erythritol + diphosphate
- IspE, 4-diphosphocytidyl-2-C-methyl-D-erythritol 2-phosphate synthase (COG1947; EC 2.7.1.148): HX448_RS00715 (WP_102331201.1, 285 aa)
  4-CDP-2-C-methyl-D-erythritol + ATP = 4-CDP-2-C-methyl-D-erythritol 2-phosphate + ADP + H(+)
- IspF, 2-C-methyl-D-erythritol 2,4-cyclodiphosphate synthase (COG0245; EC 4.6.1.12): HX448_RS00670 (WP_102331329.1, 156 aa)
  4-CDP-2-C-methyl-D-erythritol 2-phosphate = 2-C-methyl-D-erythritol 2,4-cyclic diphosphate + CMP
- IspG, 4-hydroxy-3-methylbut-2-enyl diphosphate synthase IspG/GcpE (COG0821; EC 1.17.7.1;EC 1.17.7.3): HX448_RS00815 (WP_102331219.1, 354 aa)
  (2E)-4-hydroxy-3-methylbut-2-enyl diphosphate + 2 oxidized [2Fe-2S]-[ferredoxin] + H2O = 2-C-methyl-D-erythritol 2,4-cyclic diphosphate + 2 reduced [2Fe-2S]-[ferredoxin] + H(+); (2E)-4-hydroxy-3-methylbut-2-enyl diphosphate + oxidized [flavodoxin] + H2O + 2 H(+) = 2-C-methyl-D-erythritol 2,4-cyclic diphosphate + reduced [flavodoxin]
- IspH, 4-Hydroxy-3-methylbut-2-enyl diphosphate reductase IspH (COG0761; EC 1.17.7.4): HX448_RS08630 (WP_102331503.1, 281 aa)
  (1) isopentenyl diphosphate + 2 oxidized [2Fe-2S]-[ferredoxin] + H2O = (2E)-4-hydroxy-3-methylbut-2-enyl diphosphate + 2 reduced [2Fe-2S]-[ferredoxin] + 2 H(+). (2) dimethylallyl diphosphate + 2 oxidized [2Fe-2S]-[ferredoxin] + H2O = (2E)-4-hydroxy-3-methylbut-2-enyl diphosphate + 2 reduced [2Fe-2S]-[ferredoxin] + 2 H(+)
Not found in this genome: GlpA (COG0578), DAK1 (COG2376), GldA (COG0371), PksG (COG3425), HMG1 (COG1257), ERG12 (COG1577), ERG8 (COG3890), MVD1 (COG3407), Idi (COG1443), LldD (COG1304)

Pathway or system: Isoprenoid biosynthesis.
